N-acetylmuramate degradation in Bacteroides stercoris

Class: Amino-sugar metabolism. Proteins placed by automatic annotation (unreviewed entries).

Member: N-acetylmuramic acid 6-phosphate etherase (EC 4.2.1.126). Genes: murQ (AA415_01210, A0A120A331)
  N-acetyl-D-muramate 6-phosphate + H2O = N-acetyl-D-glucosamine 6-phosphate + (R)-lactate [RHEA:26410]
